Virion - Ebolavirus, Lyssavirus and Morbillivirus - Cololabis saira (Pacific saury)
KEGG pathway csai03265
Organism: Cololabis saira (Pacific saury) (Eukaryotes > Animals > Fishes > other Teleostei)
Derived from the reference map by orthology, which does not show that the pathway is active here.
Class: Genetic Information Processing > Information processing in viruses

Genes
- ngfrb (133419401): tumor necrosis factor receptor superfamily member 16 [K02583]
- ngfra (133422514): tumor necrosis factor receptor superfamily member 16 [K02583]
- nradd (133440990): tumor necrosis factor receptor superfamily member 16 [K02583]
- rca2.1 (133456775): regulator of complement activation group 2 gene 1 isoform X1 [K04007]
- 133445930: nicotinic acetylcholine receptor alpha-1 [K04803]
- chrna1 (133463527): nicotinic acetylcholine receptor alpha-1 [K04803]
- 133425087: neural cell adhesion molecule [K06491]
- ncam3 (133426152): neural cell adhesion molecule [K06491]
- ncam1b (133441854): neural cell adhesion molecule [K06491]
- ncam1a (133459940): neural cell adhesion molecule [K06491]
- nectin4a (133420260): poliovirus receptor-related 4 [K06593]
- nectin4b (133452532): poliovirus receptor-related 4 [K06593]
- npc1 (133452835): NPC intracellular cholesterol transporter 1 [K12385]
